A KEGG organism pathway
Organism: Candidatus Thiothrix sulfatifontis (Prokaryotes > Bacteria > other Gammaproteobacteria > Thiothrix)
Derived from the reference map by orthology, which does not show that the pathway is active here.
Only part of this genome's gene assignments is listed here.

Reaction sequence 1 (genes listed for only part of it)
1) Chorismate <=> 4-Hydroxybenzoate. Reaction R01302.
2) 4-Hydroxybenzoate + all-trans-Polyprenyl diphosphate => 4-Hydroxy-3-polyprenylbenzoate. all-trans-Polyprenyl diphosphate + 4-Hydroxybenzoate <=> 4-Hydroxy-3-polyprenylbenzoate + Diphosphate (R05000, EC 2.5.1.39). Catalysed by 4-hydroxybenzoate polyprenyltransferase: ubiA (L3K52_03130).
3) 4-Hydroxy-3-polyprenylbenzoate => 2-Polyprenylphenol. 2-Polyprenylphenol + CO2 <=> 4-Hydroxy-3-polyprenylbenzoate (R04985, EC 4.1.1.98). Catalysed by 4-hydroxy-3-polyprenylbenzoate decarboxylase: ubiD (L3K52_02390).
4) 2-Polyprenylphenol => 2-Polyprenyl-6-hydroxyphenol. Reaction R08768.
5) 2-Polyprenyl-6-hydroxyphenol => 2-Polyprenyl-6-methoxyphenol. 2-Polyprenyl-6-hydroxyphenol + S-Adenosyl-L-methionine <=> 2-Polyprenyl-6-methoxyphenol + S-Adenosyl-L-homocysteine (R08769, EC 2.1.1.222). Catalysed by 2-polyprenyl-6-hydroxyphenyl methylase / 3-demethylubiquinone-9 3-methyltransferase: ubiG (L3K52_15755).
6) 2-Polyprenyl-6-methoxyphenol => 2-Methoxy-6-all-trans-polyprenyl-1,4-benzoquinol. 2-Polyprenyl-6-methoxyphenol + Oxygen <=> 2-Methoxy-6-all-trans-polyprenyl-1,4-benzoquinol + H2O (R12658, EC 1.14.13.-). Catalysed by 2-octaprenyl-6-methoxyphenol hydroxylase: ubiH (L3K52_14000).
7) 2-Methoxy-6-all-trans-polyprenyl-1,4-benzoquinol => 5-Methoxy-2-methyl-3-(all-trans-polyprenyl)benzene-1,4-diol. S-Adenosyl-L-methionine + 2-Methoxy-6-all-trans-polyprenyl-1,4-benzoquinol <=> S-Adenosyl-L-homocysteine + 5-Methoxy-2-methyl-3-(all-trans-polyprenyl)benzene-1,4-diol (R09737, EC 2.1.1.201). Catalysed by demethylmenaquinone methyltransferase / 2-methoxy-6-polyprenyl-1,4-benzoquinol methylase: ubiE (L3K52_18225).
8) 5-Methoxy-2-methyl-3-(all-trans-polyprenyl)benzene-1,4-diol => 3-Demethylubiquinol. 5-Methoxy-2-methyl-3-(all-trans-polyprenyl)benzene-1,4-diol + Reduced acceptor + Oxygen <=> 3-Demethylubiquinol + Acceptor + H2O (R12067, EC 1.14.99.60). Catalysed by 3-demethoxyubiquinol 3-hydroxylase: coq7 (L3K52_05165).
9) 3-Demethylubiquinol => Ubiquinol. S-Adenosyl-L-methionine + 3-Demethylubiquinol <=> S-Adenosyl-L-homocysteine + Ubiquinol (R12657, EC 2.1.1.64). Catalysed by 2-polyprenyl-6-hydroxyphenyl methylase / 3-demethylubiquinone-9 3-methyltransferase: ubiG.

Further reactions
Demethylmenaquinol => Menaquinol. Demethylmenaquinol + S-Adenosyl-L-methionine <=> Menaquinol + S-Adenosyl-L-homocysteine (R09736, EC 2.1.1.163). Catalysed by demethylmenaquinone methyltransferase / 2-methoxy-6-polyprenyl-1,4-benzoquinol methylase: ubiE.
Phylloquinone => Phylloquinol. Phylloquinone + NADH + H+ <=> Phylloquinol + NAD+ (R03816, EC 1.6.5.2). Catalysed by NAD(P)H dehydrogenase (quinone): wrbA (L3K52_11520).
Links 2-Polyprenyl-3-methyl-6-methoxy-1,4-benzoquinone and 2-Polyprenyl-3-methyl-5-hydroxy-6-methoxy-1,4-benzoquinone. 2-Polyprenyl-3-methyl-6-methoxy-1,4-benzoquinone + Reduced acceptor + Oxygen <=> 2-Polyprenyl-3-methyl-5-hydroxy-6-methoxy-1,4-benzoquinone + Acceptor + H2O (R08775, EC 1.14.13.-). Catalysed by 3-demethoxyubiquinol 3-hydroxylase: coq7.
Menaquinone => Menaquinol. Menaquinone + H+ + NADH <=> Menaquinol + NAD+ (R02964, EC 1.6.5.2). Catalysed by NAD(P)H dehydrogenase (quinone): wrbA.
2-Polyprenyl-6-methoxyphenol + Oxygen <=> 2-Polyprenyl-6-methoxy-1,4-benzoquinone + H2O (R08773, EC 1.14.13.-). Catalysed by 2-octaprenyl-6-methoxyphenol hydroxylase: ubiH.
2-Polyprenyl-6-methoxy-1,4-benzoquinone + S-Adenosyl-L-methionine <=> 2-Polyprenyl-3-methyl-6-methoxy-1,4-benzoquinone + S-Adenosyl-L-homocysteine (R08774). Catalysed by demethylmenaquinone methyltransferase / 2-methoxy-6-polyprenyl-1,4-benzoquinol methylase: ubiE.

The pathway described above: Ubiquinone and other terpenoid-quinone biosynthesis - Candidatus Thiothrix sulfatifontis
KEGG pathway tsj00130
Class: Metabolism > Metabolism of cofactors and vitamins

Modules complete in this genome
Ubiquinone biosynthesis, prokaryotes, chorismate (+ polyprenyl-PP) => ubiquinol (M00117)
